D-alanine biosynthesis in Pacificitalea manganoxidans

Class: Amino-acid biosynthesis. Proteins placed by automatic annotation (unreviewed entries).

Sub-pathway: D-alanine from L-alanine
Step 1 of 1: alanine racemase (EC 5.1.1.1). Genes: CBW24_07370 (A0A291LYV3)
  L-alanine = D-alanine [RHEA:20249]
